Cell cycle organisation > cytokinesis > cell-plate formation > SNARE cell-plate vesicle fusion complex > R-SNARE component VAMP721/VAMP722
Brachypodium distachyon, MapMan bin assignment (PLAZA 5.0)

Identifier: 13.4.2.3.4
Parent bin: Cell cycle organisation > cytokinesis > cell-plate formation > SNARE cell-plate vesicle fusion complex

Genes assigned to this bin (5):
- LOC100829665 (vesicle-associated membrane protein 724)
- LOC100831079 (putative vesicle-associated membrane protein 726)
- LOC100837971 (vesicle-associated membrane protein 721)
- LOC100843389 (vesicle-associated membrane protein 721)
- LOC100844928 (putative vesicle-associated membrane protein 726)
